MapMan bin: Secondary metabolism > terpenoids > cycloartenol biosynthesis > squalene synthase
Species: Salvia bowleyana
Database: MapMan bin assignment (PLAZA 5.0)
Identifier: 9.1.5.1
Parent bin: Secondary metabolism > terpenoids > cycloartenol biosynthesis

Genes assigned to this bin (2):
- SalBow3G1575
- SalBow6G5035
